Lactobacillus futsaii JCM 17355 (Tjmoutinho/Lactobacillus): Pantothenate and CoA biosynthesis
Organism: Companilactobacillus futsaii
11 reactions and 6 genes.
The model file names no subsystems; reactions are grouped by the subsystem or pathway that their identifiers have in BiGG, VMH, KEGG or MetaCyc, so a group may be only a fragment of its pathway.

1. ATP:pantothenate 4'-phosphotransferase, EC 2.7.1.33
   ATP + PAN ⇌ ADP + H+ + 4-phosphopantothenate  (cytosol)
   Genes: 1423818_._3_._peg_._6 or 1423818_._3_._peg_._6

2. (R)-4'-Phosphopantothenate:L-cysteine ligase, EC 6.3.2.5
   CTP + L-Cysteine + 4-phosphopantothenate → PPi + CMP + 2 H+ + (R)-4'-Phosphopantothenoyl-L-cysteine  (cytosol)
   Genes: 1423818_._3_._peg_._2465

3. ATP:pantothenate 4'-phosphotransferase, EC 2.7.1.33
   ATP + N-Pantothenoylcysteine ⇌ ADP + H+ + (R)-4'-Phosphopantothenoyl-L-cysteine  (cytosol)
   Genes: 1423818_._3_._peg_._6

4. N-[(R)-4'-Phosphopantothenoyl]-L-cysteine carboxy-lyase, EC 4.1.1.36
   H+ + (R)-4'-Phosphopantothenoyl-L-cysteine → CO2 + Phosphopantetheine  (cytosol)
   Genes: 1423818_._3_._peg_._2465 and 1423818_._3_._peg_._2465

5. ATP:pantetheine-4'-phosphate adenylyltransferase, EC 2.7.7.3
   ATP + Phosphopantetheine ⇌ PPi + Dephospho-CoA  (cytosol)
   Genes: 1423818_._3_._peg_._367

6. ATP:dephospho-CoA 3'-phosphotransferase, EC 2.7.1.24
   ATP + Dephospho-CoA → ADP + CoA + H+  (cytosol)
   Genes: 1423818_._3_._peg_._1603

7. ATP:pantothenate 4'-phosphotransferase, EC 2.7.1.33, 2.7.1.34
   ATP + Pantetheine ⇌ ADP + H+ + Phosphopantetheine  (cytosol)
   Genes: 1423818_._3_._peg_._6

8. (R)-4'-Phosphopantothenate:L-cysteine ligase, EC 6.3.2.5, 6.3.2.51
   ATP + L-Cysteine + 4-phosphopantothenate → PPi + AMP + 2 H+ + (R)-4'-Phosphopantothenoyl-L-cysteine  (cytosol)
   Genes: 1423818_._3_._peg_._2465

9. (R)-Pantoate:NADP+ 2-oxidoreductase, EC 1.1.1.169
   NADP + Pantoate ⇌ NADPH + H+ + 2-Dehydropantoate  (cytosol)
   Genes: 1423818_._3_._peg_._2270 or 1423818_._3_._peg_._2270

10. 5,10-Methylenetetrahydrofolate:3-methyl-2-oxobutanoate hydroxymethyltransferase, EC 2.1.2.11
   H2O + 3-Methyl-2-oxobutanoate + 5-10-Methylenetetrahydrofolate ⇌ Tetrahydrofolate + 2-Dehydropantoate  (cytosol)
   Genes: 1423818_._3_._peg_._1295

11. CoA:apo-[acyl-carrier-protein] pantetheinephosphotransferase, EC 2.7.8.-, 2.7.8.7
   CoA + apo-ACP → Adenosine 3-5-bisphosphate + ACP  (cytosol)